Type IV secretion system in Picrophilus oshimae DSM 9789 DSM 9790

Genome GCF_000008265.1 (Thermoplasmatota); 1 of 18 orthologous groups present.

- VirB4, Type IV secretion system ATPase VirB4 (COG3451): PTO_RS04785 (WP_011177705.1, 536 aa)
Not found in this genome: VirB1 (COG6031), VirB2 (COG3838), VirB3 (COG3702), VirB5 (COG6032), VirB6 (COG3704), VirB7 (COG6033), VirB8 (COG3736), VirB9 (COG3504), VirB10 (COG2948), VirB11 (COG0630), VirD2 (COG3843), VirD4 (COG3505), VirJ (COG3946), TraF (COG4959), TrbD (COG5268), TrbF (COG3701), TrbL (COG3846)
